FMN biosynthesis in Neobittarella massiliensis (ex Bilen et al. 2018)

Class: Cofactor biosynthesis. Proteins placed by automatic annotation (unreviewed entries).

Sub-pathway: FMN from riboflavin (ATP route)
Step 1 of 1: riboflavin kinase (EC 2.7.1.26); FAD synthase (EC 2.7.7.2). Genes: H8K20_10730 (A0A8J6LW79)
  riboflavin + ATP = FMN + ADP + H(+) [RHEA:14357]
  FMN + ATP + H(+) = FAD + diphosphate [RHEA:17237]
